MapMan bin: Multi-process regulation > Rop-GTPase regulatory system > GTPase interactive protein kinase (RBK/RRK)
Species: Miscanthus sinensis
Database: MapMan bin assignment (PLAZA 5.0)
Identifier: 27.4.7
Parent bin: Multi-process regulation > Rop-GTPase regulatory system

Genes assigned to this bin (9):
- Misin07G150200
- Misin10G168100
- Misin11G242600
- Misin12G255100
- Misin13G071600
- Misin18G218300
- Misin18G243600
- Misin19G219900
- Misin19G248000
